# Thiamine metabolism - Xanthomonas rydalmerensis
KEGG pathway xry00730
Organism: Xanthomonas rydalmerensis (Prokaryotes > Bacteria > other Gammaproteobacteria > Xanthomonas)
Derived from the reference map by orthology, which does not show that the pathway is active here.
Only part of this genome's gene assignments is listed here.
Class: Metabolism > Metabolism of cofactors and vitamins

Thiamine biosynthesis, archaea, AIR (+ NAD+) => TMP/TPP (module M00896, partly present):
Step 1: Glycine + NAD+ => ADP-5-ethyl-4-methylthiazole-2-carboxylate. Reaction R12026.
Step 2: ADP-5-ethyl-4-methylthiazole-2-carboxylate => 2-(2-Carboxy-4-methylthiazol-5-yl)ethyl phosphate. Reaction R10711.
Step 3: New starting compound: Aminoimidazole ribotide => 4-Amino-2-methyl-5-(phosphooxymethyl)pyrimidine. Aminoimidazole ribotide + S-Adenosyl-L-methionine <=> 4-Amino-2-methyl-5-(phosphooxymethyl)pyrimidine + 5'-Deoxyadenosine + L-Methionine + Formate + CO (R03472, EC 4.1.99.17). Catalysed by phosphomethylpyrimidine synthase: thiC (QN244_04705).
Step 4: 4-Amino-2-methyl-5-(phosphooxymethyl)pyrimidine => 4-Amino-5-hydroxymethyl-2-methylpyrimidine diphosphate. ATP + 4-Amino-2-methyl-5-(phosphooxymethyl)pyrimidine <=> ADP + 4-Amino-5-hydroxymethyl-2-methylpyrimidine diphosphate (R04509, EC 2.7.4.7). Catalysed by hydroxymethylpyrimidine/phosphomethylpyrimidine kinase: thiD (QN244_11625).
Step 5: 4-Amino-5-hydroxymethyl-2-methylpyrimidine diphosphate + 2-(2-Carboxy-4-methylthiazol-5-yl)ethyl phosphate => Thiamin monophosphate. 4-Amino-5-hydroxymethyl-2-methylpyrimidine diphosphate + 2-(2-Carboxy-4-methylthiazol-5-yl)ethyl phosphate <=> Thiamin monophosphate + Diphosphate + CO2 (R10712, EC 2.5.1.3). Catalysed by thiamine-phosphate pyrophosphorylase: thiE (QN244_04845).
Step 6: Thiamin monophosphate => Thiamin diphosphate. ATP + Thiamin monophosphate <=> ADP + Thiamin diphosphate (R00617, EC 2.7.4.16). Catalysed by thiamine-monophosphate kinase: thiL (QN244_17785).

Thiamine salvage pathway, HMP/HET => TMP (module M00899, partly present):
Step 1: 5-(2-Hydroxyethyl)-4-methylthiazole => 4-Methyl-5-(2-phosphooxyethyl)thiazole. Reaction R04448.
Step 2: New starting compound: 4-Amino-5-hydroxymethyl-2-methylpyrimidine => 4-Amino-2-methyl-5-(phosphooxymethyl)pyrimidine. ATP + 4-Amino-5-hydroxymethyl-2-methylpyrimidine <=> ADP + 4-Amino-2-methyl-5-(phosphooxymethyl)pyrimidine (R03471, EC 2.7.1.49). Catalysed by hydroxymethylpyrimidine/phosphomethylpyrimidine kinase: thiD.
Step 3: 4-Amino-2-methyl-5-(phosphooxymethyl)pyrimidine => 4-Amino-5-hydroxymethyl-2-methylpyrimidine diphosphate. Reaction R04509 (thiD), as in step 4 of module M00896.
Step 4: 4-Amino-5-hydroxymethyl-2-methylpyrimidine diphosphate + 4-Methyl-5-(2-phosphooxyethyl)thiazole => Thiamin monophosphate. 4-Amino-5-hydroxymethyl-2-methylpyrimidine diphosphate + 4-Methyl-5-(2-phosphooxyethyl)thiazole <=> Diphosphate + Thiamin monophosphate (R03223, EC 2.5.1.3). Catalysed by thiamine-phosphate pyrophosphorylase: thiE.

Further reactions:
  Thiamin monophosphate => Thiamine. Thiamin monophosphate + H2O <=> Thiamine + Orthophosphate (R02135, EC 3.1.3.1, 3.1.3.100). Catalysed by alkaline phosphatase: QN244_14310; ribosome biogenesis GTPase / thiamine phosphate phosphatase: rsgA (QN244_04475).
  Thiamin diphosphate => Thiamin monophosphate. Thiamin diphosphate + H2O <=> Thiamin monophosphate + Orthophosphate (R00615, EC 3.6.1.-). Catalysed by ribosome biogenesis GTPase / thiamine phosphate phosphatase: rsgA.
  D-Glyceraldehyde 3-phosphate + Pyruvate => 1-Deoxy-D-xylulose 5-phosphate. Pyruvate + D-Glyceraldehyde 3-phosphate <=> 1-Deoxy-D-xylulose 5-phosphate + CO2 (R05636, EC 2.2.1.7). Catalysed by 1-deoxy-D-xylulose-5-phosphate synthase: dxs (QN244_08220).
